Pathway: Efferocytosis - Pseudomonas fortuita
KEGG pathway pfou04148
Organism: Pseudomonas fortuita (Prokaryotes > Bacteria > other Gammaproteobacteria > Pseudomonas)
The steps and any description are KEGG's general ones. This genome's genes are matched to them by orthology.
Class: Cellular Processes > Transport and catabolism

## Genes
OZ911_04440: type III PLP-dependent enzyme [K01581; EC 4.1.1.17]
petA (OZ911_23790): (GenBank) ubiquinol-cytochrome c reductase iron-sulfur subunit [K00411; EC 7.1.1.8]
